Organism: Humulus lupulus
Source: HopCyc enzyme list, placed on PMN pathways by enzyme name (computationally predicted pathway/genome database)

Steps:
1. benzoate + UDP-α-D-glucose => benzoyl-β-D-glucopyranose + UDP (EC 2.4.1)
   enzyme: UDP-glucose: benzoate glucosyltransferase, encoded by 002015F.G15, 000799F.G19, 000611F.G16, 003335F.G23, 000799F.G18

Genes (5): 002015F.G15, 000799F.G19, 000611F.G16, 003335F.G23, 000799F.G18

The pathway described above is: benzoyl-β-D-glucopyranose biosynthesis

Identifier: PWY-7468
Synonyms: benzoyl-β-D-glucose biosynthesis
Pathway class: Phenylpropanoid Derivative Biosynthesis
Linked pathways: benzoate -> benzoate biosynthesis I (CoA-dependent, β-oxidative)
Evidence in the reference record: experimental
References: PMID 16995908, 22639586, 21876149, 21443624, 20835386, 10536024, 15148404, 20040536, 23532069, 23258535

Summary (from the reference record of this pathway):
Avenacins are triterpene glucosides which act as phytoalexins and allelopathic agents conferring resistance against soil-borne pathogens and influencing the development of close neighbors [PMID 10536024, 16995908]. The occurrence of the phytoalexic avenacins appears to be restricted to the genus Avena which is an expression of a highly specialized defense biochemistry. In general, triterpenes are valued compounds with a wide range of commercial applications and because of that in the focus of metabolic engineering. One of the major goals is to re-introduce lost traits of resistance into cultivated crops [PMID 22639586]. As a general rule genes in plant biochemical pathways, unlike bacterial biochemical pathways, have been regarded as unlinked. However, the avenacin biosynthesis appears to be carried out by an avenacin biosynthetic gene cluster which implies a high degree of coordination regarding avenacin synthesis, transport and sequestration, all of which must be precisely orchestrated in time and space between different cell organelles and compartments [PMID 21876149, 15148404, 21443624, 20040536]. The formation of benzoyl-β-D-glucopyranose (this pathway) as acyl-donor is critical for the biosynthesis of avenacin A-2 (see avenacin A-2 biosynthesis) and the other benzoate acylated avenacin, i.e. avenacin B-2. It has been demonstrated that the C-21 acylation of the avenacin skeleton is pivotal for the biological activity of this antimicrobial agent [PMID 20835386]. The glucosylation of benzoate is catalyzed by two glucosyltransferases, SAD10 (UGT74H5) and UGT74H6 which are capable to glucosylate both anthranilate and benzoate. SAD10 appears to be included in the avenacin biosynthetic gene cluster but UGT74H6, although catalyzing the same reaction, albeit with lower efficiency, may have other or additional biochemical functions in Avena [PMID 23258535]. Co-expression of three SAD gens, i.e. SAD9 (anthranilate N-methyltransferase), SAD10 (N-methylanthranilate glucosyltransferase) and SAD7 (des-acyl avenacin A acyltransferase) demonstrated that those SAD genes are involved in consecutive steps of the acylation of avenacin and that a loss of any of them resulted in enhanced disease susceptibility of the respective mutant [PMID 23532069].
